Steroid biosynthesis in Nothoprocta perdicaria

Class: Lipid metabolism. Proteins placed by automatic annotation (unreviewed entries).

Other members. Genes: LOC112957074 (A0A8C7EEY4)
